Penicillin and cephalosporin biosynthesis - Phanerochaete carnosa
KEGG pathway pco00311
Organism: Phanerochaete carnosa (Eukaryotes > Fungi > Basidiomycetes > Agaricomycetes)
The steps and any description are KEGG's general ones. This genome's genes are matched to them by orthology.
Class: Metabolism > Biosynthesis of other secondary metabolites

Penicillins (Penams) and cephalosporins (cephems) are beta-lactam antibiotics containing 6-aminopenicillanate (6-APA) and 7-aminocephalosporanate (7-ACA) nuclei, respectively. 6-APA and 7-ACA are key intermediates for a variety of semisynthetic penicillin and cephalosporin derivatives. Penicillins are produced only by fungi, while cephalosporins (including cephamycins) are produced by fungi and bacteria. Both antibiotics are synthesized from L-2-aminoadipate, L-cysteine and L-valine through a common pathway. It starts with the condensation of these three amino acids by the non-ribosomal peptide synthetase to form the tripeptide delta-(L-2-aminoadipyl)-L-cysteinyl-D-valine (ACV). The linear ACV tripeptide is then converted to bicyclic isopenicillin N by isopenicillin N synthase, in which the beta-lactam ring is formed. Isopenicillin N is the branch point of penicillin and cephalosporin pathways.

Reactions:
  Cephalosporin C => (7R)-7-(5-Carboxy-5-oxopentanoyl)aminocephalosporinate. Cephalosporin C + H2O + Oxygen <=> (7R)-7-(5-Carboxy-5-oxopentanoyl)aminocephalosporinate + Ammonia + Hydrogen peroxide (R07400, EC 1.4.3.3). Catalysed by D-amino-acid oxidase: PHACADRAFT_172168, PHACADRAFT_258655, PHACADRAFT_210477, PHACADRAFT_24819.

Other genes on the map:
  PHACADRAFT_186309: hypothetical protein [K19200]
